One subsystem of EMBL GEMs Pontibacter actiniarum DSM 19842, a genome-scale metabolic model of Pontibacter actiniarum DSM 19842: 5 reactions and 2 genes.
The model file names no subsystems; reactions are grouped by the subsystem or pathway that their identifiers have in BiGG, VMH, KEGG or MetaCyc, so a group may be only a fragment of its pathway.

1. 3-hydroxyacyl-CoA dehydratase (3-hydroxyisobutyryl-CoA) (mitochondria), EC 4.2.1.17
   H2O + 2-Methylprop-2-enoyl-CoA -> (S)-3-Hydroxyisobutyryl-CoA  (cytosol)

2. 2 Methylprop 2 enoyl CoA  2 Methylbut 2 enoyl CoA, EC 4.2.1.17
   H2O + Trans-2-Methylbut-2-enoyl-CoA <-> (S)-3-Hydroxy-2-methylbutyryl-CoA  (cytosol)

3. 3 hydroxyacyl CoA dehydrogenase  2 Methylacetoacetyl CoA, EC 1.1.1.35
   Nicotinamide adenine dinucleotide + (S)-3-Hydroxy-2-methylbutyryl-CoA <-> H+ + Nicotinamide adenine dinucleotide - reduced + 2-Methyl-3-acetoacetyl-CoA  (cytosol)
   Genes: WP_025608222.1

4. 2-Methylacetyl-CoA thiolase, EC 2.3.1.9
   Coenzyme A + 2-Methyl-3-acetoacetyl-CoA -> Acetyl-CoA + Propanoyl-CoA  (cytosol)
   Genes: WP_025608221.1

5. 2-oxoisovalerate dehydrogenase (acylating; 3-methyl-2-oxopentanoate), EC 1.2.1.25
   (S)-3-Methyl-2-oxopentanoate + Coenzyme A + Nicotinamide adenine dinucleotide -> CO2 + Nicotinamide adenine dinucleotide - reduced + 2-Methylbutanoyl-CoA  (cytosol)

Genes: WP_025608222.1, WP_025608221.1

Subsystem: Valine, leucine and isoleucine degradation